Organism: Anthoceros agrestis
Source: MapMan bin assignment (PLAZA 5.0)

Main pathway (3):
AagrBONN_evm.TU.Sc2ySwM_228.3734, AagrBONN_evm.TU.Sc2ySwM_368.156, AagrBONN_evm.TU.Sc2ySwM_368.1806

Alternative pathway (1):
AagrBONN_evm.TU.Sc2ySwM_117.2020

MapMan bin: Amino acid metabolism > biosynthesis > glutamate family > glutamate-derived amino acids > proline
Identifier: 4.1.1.1.4
Parent bin: Amino acid metabolism > biosynthesis > glutamate family > glutamate-derived amino acids
Child terms with annotated genes: Amino acid metabolism > biosynthesis > glutamate family > glutamate-derived amino acids > proline > main pathway (3); Amino acid metabolism > biosynthesis > glutamate family > glutamate-derived amino acids > proline > alternative pathway (1)
